A KEGG organism pathway
Organism: Thermovirga lienii (Prokaryotes > Bacteria > Synergistota > Thermovirga)
Projected from a reference pathway through KEGG orthologs, so not all of it need apply to this organism.

Genes:
* Tlie_1072: HhH-GPD family protein [K10773; EC 3.2.2.-, 4.2.99.18]
* Tlie_1052: phage SPO1 DNA polymerase-related protein [K21929; EC 3.2.2.27]
* Tlie_0016: exodeoxyribonuclease III [K01142; EC 3.1.11.2]
* Tlie_0757: Endonuclease IV [K01151; EC 3.1.21.2]
* Tlie_1197: DNA polymerase I [K02335; EC 2.7.7.7]
* Tlie_0616: phosphoesterase RecJ domain protein [K07462; EC 3.1.-.-]
* Tlie_1254: DNA ligase, NAD-dependent [K01972; EC 6.5.1.2]

This pathway is Base excision repair - Thermovirga lienii.
KEGG pathway tli03410
Class: Genetic Information Processing > Replication and repair

Base excision repair (BER) is the predominant DNA damage repair pathway for the processing of small base lesions, derived from oxidation and alkylation damages. BER is normally defined as DNA repair initiated by lesion-specific DNA glycosylases and completed by either of the two sub-pathways: short-patch BER where only one nucleotide is replaced and long-patch BER where 2-13 nucleotides are replaced. Each sub-pathway of BER relies on the formation of protein complexes that assemble at the site of the DNA lesion and facilitate repair in a coordinated fashion. This process of complex formation appears to provide an increase in specificity and efficiency to the BER pathway, thereby facilitating the maintenance of genome integrity by preventing the accumulation of highly toxic repair intermediates.
